Carotenoid biosynthesis in Qaidamihabitans albus
Subsystem of 2795733.3 (emmamglass/ProbioticsAndWomensHealth), a genome-scale metabolic model of Qaidamihabitans albus. It holds 3 reactions and 2 genes.
The model file names no subsystems; reactions are grouped by the subsystem or pathway that their identifiers have in BiGG, VMH, KEGG or MetaCyc, so a group may be only a fragment of its pathway.
Gene identifiers with a prefix, such as pmad:BAY61_14045, appear to be sequence matches in KEGG and can belong to other species.

1. Prephytoene-Diphosphate Synthase (rxn27520_c), EC 2.5.1.32, 2.5.1.99
   2 Geranylgeranyl diphosphate -> PPi + H+ + Prephytoene diphosphate  (cytosol)
   Genes: pmad:BAY61_14045 or aey:CDG81_09430

2. Prephytoene-Diphosphate Synthase (rxn28890_c), EC 2.5.1.32
   Prephytoene diphosphate <-> 15-cis-Phytoene + PPi + H+  (cytosol)
   Genes: pmad:BAY61_14045 or aey:CDG81_09430

3. PSase (rxn28382_c), EC 2.5.1.32
   Prephytoene diphosphate <-> Phytoene + PPi + H+  (cytosol)
   Genes: pmad:BAY61_14045 or aey:CDG81_09430